L-proline degradation into L-glutamate in Algoriphagus kandeliae

Class: Amino-acid degradation. Proteins placed by automatic annotation (unreviewed entries).

Sub-pathway: L-glutamate from L-proline
Step 2 of 2: L-glutamate gamma-semialdehyde dehydrogenase (EC 1.2.1.88). Genes: pruA (E4S40_16490, A0A4Y9QIU1)
  L-glutamate 5-semialdehyde + NAD(+) + H2O = L-glutamate + NADH + 2 H(+) [RHEA:30235]
